A KEGG organism pathway
Organism: Agrobacterium fabrum (Prokaryotes > Bacteria > Alphaproteobacteria > Agrobacterium)
Genes are placed on KEGG's reference pathway by orthology. The organism may not use every step.

[Interactions and regulation (reference wiring, genes placed by orthology)]
- Atu3203 [acrA]/Atu2550 [acrA] binds Atu3202 [acrB]/Atu2551 [acrB].
- lpxA activates KDO2-lipid A.

[Genes]
- Atu4020: conserved hypothetical protein [K03760; EC 2.7.8.43]
- amiA (Atu1340): N-acetylmuramoyl-L-alanine amidase [K01448; EC 3.5.1.28]
- Atu2043: htrA family protein [K04771; EC 3.4.21.107]
- dop (Atu0977): serine protease DO-like protease [K04771; EC 3.4.21.107]
- Atu3203: RND multidrug efflux membrane permease [K03585]
- Atu2550: RND multidrug efflux membrane permease [K03585]
- Atu3202: RND multidrug efflux transporter [K18138]
- Atu2551: RND multidrug efflux transporter [K18138]
- lpxA (Atu1384): acyl-(acyl carrier protein)--UDP-N-acetylglucosamine O-acyltransferase [K00677; EC 2.3.1.129]
- lpiA (Atu2521): Protein regulated by acid pH [K14205; EC 2.3.2.3]

This pathway is Cationic antimicrobial peptide (CAMP) resistance - Agrobacterium fabrum.
KEGG pathway atu01503
Class: Human Diseases > Drug resistance: antimicrobial
